Cell cycle organisation > cell cycle control > regulation > MuvB/DREAM regulatory complexes > E2F-DP dimer > component DPa/b
Magnolia biondii, MapMan bin assignment (PLAZA 5.0)

Identifier: 13.1.2.1.4.2
Parent bin: Cell cycle organisation > cell cycle control > regulation > MuvB/DREAM regulatory complexes > E2F-DP dimer

Genes assigned to this bin (4):
- MBI05_g06553_MAGBIO
- MBI14_g36920_MAGBIO
- MBI14_g47392_MAGBIO
- MBI18_g36549_MAGBIO
